Anaplerotic Reactions in Hamadaea tsunoensis DSM 44101
Subsystem of EMBL GEMs Hamadaea tsunoensis DSM 44101, a genome-scale metabolic model of Hamadaea tsunoensis DSM 44101. It holds 6 reactions and 7 genes.
The model file names no subsystems; reactions are grouped by the subsystem or pathway that their identifiers have in BiGG, VMH, KEGG or MetaCyc, so a group may be only a fragment of its pathway.

- L-Malate + NAD+ -> CO2 + NADH + Pyruvate in the cytosol. Malic enzyme (NAD) (EC 1.1.1.39), encoded by WP_051367508.1.
- L-Malate + NADP+ -> CO2 + NADPH + Pyruvate in the cytosol. Malic enzyme (NADP) (EC 1.1.1.40), encoded by WP_034593978.1 or WP_051367508.1.
- H2O + Diphosphate -> H+ + 2 Phosphate in the cytosol. Inorganic diphosphatase (EC 3.6.1.1), encoded by WP_027341808.1 or WP_027341951.1 or WP_051366188.1.
- H2O + Inorganic triphosphate -> H+ + Phosphate + Diphosphate in the cytosol. Inorganic triphosphatase (EC 3.6.1.25), encoded by WP_027341808.1.
- CO2 + H2O + Phosphoenolpyruvate -> H+ + Oxaloacetate + Phosphate in the cytosol. Phosphoenolpyruvate carboxylase (EC 4.1.1.31), encoded by WP_084556847.1.
- ATP + Oxaloacetate -> ADP + CO2 + Phosphoenolpyruvate in the cytosol. Phosphoenolpyruvate carboxykinase (EC 4.1.1.49), encoded by WP_027342650.1.

Genes: WP_051367508.1, WP_034593978.1, WP_027341808.1, WP_027341951.1, WP_051366188.1, WP_084556847.1, WP_027342650.1